Sulfite reduction in Campylobacter sputorum subsp. sputorum

Class: Sulfur metabolism. Proteins placed by automatic annotation (unreviewed entries).

Other members. Genes: NCTC12475_01404 (A0A381DKI5)
